Organism: Sphingomonas aracearum. Proteins placed by automatic annotation (unreviewed entries).

Other members. Genes: DVW87_11260 (A0A369VXG8)

Pathway: protein glycosylation (protein modification) in Sphingomonas aracearum.
